# Pbr015119.3 targets

Organism: Pyrus bretschneideri
Source: PlantRegMap
Method: promoter scan with the factor's binding motif, no further support

Genes with the motif in their promoter (72):
Pbr001098.1, Pbr004262.1, Pbr004914.1, Pbr005203.1, Pbr005245.1, Pbr005284.1, Pbr005445.1, Pbr005887.1, Pbr006395.1, Pbr006449.1, Pbr006486.1, Pbr006765.1, Pbr006978.1, Pbr007383.1, Pbr007789.1, Pbr007975.1, Pbr008172.1, Pbr009566.1, Pbr010569.1, Pbr010927.1, Pbr011294.1, Pbr011801.1, Pbr014266.1, Pbr014580.1, Pbr014803.1,
Pbr015044.1, Pbr015765.2, Pbr015977.1, Pbr016287.1, Pbr017146.1, Pbr017700.1, Pbr018121.1, Pbr018309.1, Pbr018635.1, Pbr018817.1, Pbr019172.1, Pbr019190.1, Pbr019340.1, Pbr019472.1, Pbr019881.1, Pbr019882.1, Pbr021646.1, Pbr022871.1, Pbr023914.1, Pbr024232.2, Pbr024980.1, Pbr025277.1, Pbr025873.1, Pbr028901.2, Pbr029008.1,
Pbr029169.1, Pbr029405.1, Pbr030300.1, Pbr030457.1, Pbr031027.1, Pbr031905.1, Pbr033021.1, Pbr034002.1, Pbr034367.1, Pbr034454.1, Pbr035231.1, Pbr036209.1, Pbr037043.1, Pbr039287.1, Pbr040040.1, Pbr041397.1, Pbr041574.1, Pbr041811.2, Pbr041898.1, Pbr042616.1, Pbr042781.1, Pbr042892.1
